Lipoprotein biosynthesis (signal peptide cleavage) in Thauera aminoaromatica

Class: Protein modification. Proteins placed by automatic annotation (unreviewed entries).

Other members. Genes: lspA (Tmz1t_1780, C4ZKL5)
